Oxidative phosphorylation in Xylophilus rhododendri

Class: Energy metabolism. Proteins placed by automatic annotation (unreviewed entries).

Member: cytochrome-c oxidase (EC 7.1.1.9). Genes: ctaD (GT347_16310, A0A857J864)
  4 Fe(II)-[cytochrome c] + O2 + 8 H(+)(in) = 4 Fe(III)-[cytochrome c] + 2 H2O + 4 H(+)(out) [RHEA:11436]
